FMN biosynthesis in Pseudohaliea rubra DSM 19751

Class: Cofactor biosynthesis. Proteins placed by automatic annotation (unreviewed entries).

Sub-pathway: FMN from riboflavin (ATP route)
Step 1 of 1: riboflavin kinase (EC 2.7.1.26); FAD synthase (EC 2.7.7.2). Genes: HRUBRA_01676 (A0A095WYP0)
  riboflavin + ATP = FMN + ADP + H(+) [RHEA:14357]
  FMN + ATP + H(+) = FAD + diphosphate [RHEA:17237]
